One subsystem of EMBL GEMs Peptoniphilus asaccharolyticus DSM 20463, a genome-scale metabolic model of Peptoniphilus asaccharolyticus DSM 20463: 24 reactions and 12 genes.
The model file names no subsystems; reactions are grouped by the subsystem or pathway that their identifiers have in BiGG, VMH, KEGG or MetaCyc, so a group may be only a fragment of its pathway.

1. 4 aminobutyrate reversible transport in via proton symport
   4-Aminobutanoate [extracellular space] + H+ [extracellular space] ⇌ 4-Aminobutanoate [cytosol] + H+ [cytosol]

2. Acetaldehyde reversible transport
   Acetaldehyde [extracellular space] ⇌ Acetaldehyde [cytosol]
   Genes: none (spontaneous)

3. L alanine reversible transport via proton symport
   L-Alanine [extracellular space] + H+ [extracellular space] ⇌ L-Alanine [cytosol] + H+ [cytosol]
   Genes: WP_084231020.1 or WP_084231589.1

4. Alanine-Sodium symporter
   L-Alanine [extracellular space] + Sodium [extracellular space] → L-Alanine [cytosol] + Sodium [cytosol]
   Genes: WP_084230569.1 or WP_084231020.1

5. L arganine reversible transport via proton symport
   L-Arginine [extracellular space] + H+ [extracellular space] → L-Arginine [cytosol] + H+ [cytosol]
   Genes: WP_084231457.1

6. Benzoate transport (diffusion)
   Benzoate [extracellular space] ⇌ Benzoate [cytosol]
   Genes: none (spontaneous)

7. Lysine/Cadaverine antiporter
   1,5-Diaminopentane [cytosol] + H+ [extracellular space] + L-Lysine [extracellular space] → H+ [cytosol] + L-Lysine [cytosol] + 1,5-Diaminopentane [extracellular space]

8. CO2 transporter via diffusion
   CO2 [extracellular space] ⇌ CO2 [cytosol]
   Genes: none (spontaneous)

9. M-diaminopimelic acid ABC transport
   ATP [cytosol] + H2O [cytosol] + Meso-2,6-Diaminoheptanedioate [extracellular space] → Meso-2,6-Diaminoheptanedioate [cytosol] + ADP [cytosol] + H+ [cytosol] + Phosphate [cytosol]

10. Ethanolamine transport via diffusion  extracellular
   Ethanolamine [extracellular space] ⇌ Ethanolamine [cytosol]

11. Glyceraldehyde facilitated diffusion
   D-Glyceraldehyde [extracellular space] ⇌ D-Glyceraldehyde [cytosol]

12. Glycolate transport via proton symport, reversible
   Glycolate [extracellular space] + H+ [extracellular space] ⇌ Glycolate [cytosol] + H+ [cytosol]

13. Glycine reversible transport via proton symport
   Glycine [extracellular space] + H+ [extracellular space] ⇌ Glycine [cytosol] + H+ [cytosol]
   Genes: WP_084231020.1

14. H2O transport via diffusion
   H2O [extracellular space] ⇌ H2O [cytosol]
   Genes: none (spontaneous)

15. H2St
   Hydrogen sulfide [extracellular space] ⇌ Hydrogen sulfide [cytosol]
   Genes: none (spontaneous)

16. Potassium reversible transport  via proton symport
   H+ [extracellular space] + Potassium [extracellular space] → H+ [cytosol] + Potassium [cytosol]
   Genes: WP_084230195.1 or WP_084231635.1 or (WP_084230195.1 and WP_084231045.1)

17. Sodium proton antiporter  HNA is 11
   Sodium [cytosol] + H+ [extracellular space] → H+ [cytosol] + Sodium [extracellular space]
   Genes: WP_084230008.1 or WP_084230058.1 or WP_084230754.1

18. Sodium proton antiporter (H:NA is 1.5)
   2 Sodium [cytosol] + 3 H+ [extracellular space] → 3 H+ [cytosol] + 2 Sodium [extracellular space]
   Genes: WP_084231088.1

19. Ammonia reversible transport
   Ammonium [extracellular space] ⇌ Ammonium [cytosol]
   Genes: none (spontaneous)

20. O2 transport  diffusion
   O2 [extracellular space] ⇌ O2 [cytosol]
   Genes: none (spontaneous)

21. Pantothenate reversible transport via proton symport
   H+ [extracellular space] + (R)-Pantothenate [extracellular space] ⇌ H+ [cytosol] + (R)-Pantothenate [cytosol]

22. L proline reversible transport via proton symport
   H+ [extracellular space] + L-Proline [extracellular space] ⇌ H+ [cytosol] + L-Proline [cytosol]
   Genes: WP_084230778.1

23. Na+/Proline-L symporter
   Sodium [extracellular space] + L-Proline [extracellular space] → Sodium [cytosol] + L-Proline [cytosol]
   Genes: WP_084230778.1

24. Urea transport via facilitate diffusion
   Urea [extracellular space] ⇌ Urea [cytosol]

Subsystem: Transport, extracellular